Organism: Chenopodium quinoa
Source: MapMan bin assignment (PLAZA 5.0)

Type-I prenyltransferase heterodimer (4):
AUR62040116 LOC110689264 LOC110706275 LOC110718300

Farnesyl-L-cysteine lyase (2):
- LOC110701286 (farnesylcysteine lyase-like)
- LOC110736618 (farnesylcysteine lyase-like)

MapMan bin: Protein modification > lipidation > Cys-linked prenylation
Identifier: 18.3.2
Parent bin: Protein modification > lipidation
Child terms with annotated genes: Protein modification > lipidation > Cys-linked prenylation > type-I protein prenyltransferase heterodimer (4); Protein modification > lipidation > Cys-linked prenylation > farnesyl-L-cysteine lyase (FLCY) (2)
